Organism: Salix purpurea
Source: PlantRegMap
Method: promoter scan with the factor's binding motif, no further support

Genes with the motif in their promoter (820):
SapurV1A.0001s1160, SapurV1A.0001s1360, SapurV1A.0001s1870, SapurV1A.0001s2160, SapurV1A.0001s2170, SapurV1A.0001s2960, SapurV1A.0002s0630, SapurV1A.0002s1190, SapurV1A.0002s1230, SapurV1A.0002s1250, SapurV1A.0003s0510, SapurV1A.0003s0700, SapurV1A.0004s0880, SapurV1A.0004s1160, SapurV1A.0004s1290, SapurV1A.0004s1300, SapurV1A.0004s1320, SapurV1A.0006s0410, SapurV1A.0006s1180, SapurV1A.0007s0180, SapurV1A.0007s0530, SapurV1A.0008s0580, SapurV1A.0009s0440, SapurV1A.0009s1050, SapurV1A.0009s1220,
SapurV1A.0009s1230, SapurV1A.0009s1350, SapurV1A.0010s0210, SapurV1A.0010s0300, SapurV1A.0010s0470, SapurV1A.0011s0450, SapurV1A.0011s0500, SapurV1A.0012s0240, SapurV1A.0012s0860, SapurV1A.0013s0010, SapurV1A.0013s0160, SapurV1A.0013s0910, SapurV1A.0013s0960, SapurV1A.0014s0690, SapurV1A.0016s1170, SapurV1A.0017s0020, SapurV1A.0017s1010, SapurV1A.0018s0110, SapurV1A.0018s0320, SapurV1A.0018s0830, SapurV1A.0019s0030, SapurV1A.0019s0770, SapurV1A.0019s1050, SapurV1A.0019s1060, SapurV1A.0020s0050,
SapurV1A.0020s0090, SapurV1A.0020s0360, SapurV1A.0020s0430, SapurV1A.0021s0390, SapurV1A.0021s0590, SapurV1A.0021s0810, SapurV1A.0021s0970, SapurV1A.0022s0420, SapurV1A.0022s0660, SapurV1A.0022s0700, SapurV1A.0023s0100, SapurV1A.0023s0820, SapurV1A.0023s1000, SapurV1A.0024s0010, SapurV1A.0024s0390, SapurV1A.0024s0420, SapurV1A.0024s0890, SapurV1A.0025s0020, SapurV1A.0028s0460, SapurV1A.0028s0610, SapurV1A.0029s0180, SapurV1A.0031s0140, SapurV1A.0031s0300, SapurV1A.0031s0510, SapurV1A.0032s0330,
SapurV1A.0032s0430, SapurV1A.0032s0700, SapurV1A.0034s0060, SapurV1A.0034s0380, SapurV1A.0035s0090, SapurV1A.0035s0870, SapurV1A.0036s0570, SapurV1A.0036s1130, SapurV1A.0036s1190, SapurV1A.0037s0030, SapurV1A.0037s0220, SapurV1A.0038s0280, SapurV1A.0038s0540, SapurV1A.0038s0890, SapurV1A.0038s0920, SapurV1A.0039s0710, SapurV1A.0041s0160, SapurV1A.0042s0390, SapurV1A.0043s0600, SapurV1A.0044s0280, SapurV1A.0044s0690, SapurV1A.0045s0030, SapurV1A.0047s0150, SapurV1A.0047s0260, SapurV1A.0047s0390,
SapurV1A.0048s0010, SapurV1A.0048s0220, SapurV1A.0048s0730, SapurV1A.0050s0580, SapurV1A.0051s0590, SapurV1A.0052s0280, SapurV1A.0052s0770, SapurV1A.0053s0100, SapurV1A.0053s0170, SapurV1A.0053s0290, SapurV1A.0053s0320, SapurV1A.0054s0200, SapurV1A.0056s0660, SapurV1A.0056s0700, SapurV1A.0056s0730, SapurV1A.0056s0750, SapurV1A.0058s0270, SapurV1A.0058s0640, SapurV1A.0059s0050, SapurV1A.0059s0490, SapurV1A.0060s0220, SapurV1A.0060s0660, SapurV1A.0060s0740, SapurV1A.0061s0070, SapurV1A.0062s0400,
SapurV1A.0063s0400, SapurV1A.0064s0200, SapurV1A.0065s0050, SapurV1A.0068s0550, SapurV1A.0069s0200, SapurV1A.0069s0370, SapurV1A.0071s0410, SapurV1A.0072s0450, SapurV1A.0072s0650, SapurV1A.0074s0160, SapurV1A.0075s0010, SapurV1A.0075s0070, SapurV1A.0075s0080, SapurV1A.0075s0230, SapurV1A.0076s0200, SapurV1A.0076s0250, SapurV1A.0078s0050, SapurV1A.0078s0340, SapurV1A.0078s0410, SapurV1A.0079s0250, SapurV1A.0080s0310, SapurV1A.0081s0720, SapurV1A.0082s0170, SapurV1A.0082s0490, SapurV1A.0083s0520,
SapurV1A.0085s0310, SapurV1A.0086s0020, SapurV1A.0086s0090, SapurV1A.0086s0310, SapurV1A.0087s0220, SapurV1A.0088s0250, SapurV1A.0089s0010, SapurV1A.0089s0020, SapurV1A.0089s0520, SapurV1A.0090s0010, SapurV1A.0090s0100, SapurV1A.0090s0710, SapurV1A.0091s0380, SapurV1A.0095s0300, SapurV1A.0096s0360, SapurV1A.0096s0370, SapurV1A.0096s0440, SapurV1A.0098s0500, SapurV1A.0099s0190, SapurV1A.0099s0220, SapurV1A.0101s0090, SapurV1A.0101s0390, SapurV1A.0102s0070, SapurV1A.0102s0090, SapurV1A.0104s0420,
SapurV1A.0105s0350, SapurV1A.0108s0030, SapurV1A.0108s0200, SapurV1A.0108s0230, SapurV1A.0113s0030, SapurV1A.0114s0260, SapurV1A.0115s0050, SapurV1A.0116s0060, SapurV1A.0117s0490, SapurV1A.0120s0080, SapurV1A.0122s0220, SapurV1A.0122s0560, SapurV1A.0124s0140, SapurV1A.0124s0260, SapurV1A.0124s0280, SapurV1A.0124s0300, SapurV1A.0124s0500, SapurV1A.0125s0020, SapurV1A.0125s0620, SapurV1A.0127s0230, SapurV1A.0128s0200, SapurV1A.0128s0380, SapurV1A.0130s0110, SapurV1A.0130s0270, SapurV1A.0130s0430,
SapurV1A.0132s0240, SapurV1A.0134s0180, SapurV1A.0134s0360, SapurV1A.0134s0390, SapurV1A.0134s0430, SapurV1A.0135s0160, SapurV1A.0135s0560, SapurV1A.0136s0010, SapurV1A.0136s0060, SapurV1A.0136s0070, SapurV1A.0136s0220, SapurV1A.0136s0430, SapurV1A.0137s0120, SapurV1A.0137s0130, SapurV1A.0139s0080, SapurV1A.0139s0090, SapurV1A.0139s0410, SapurV1A.0140s0010, SapurV1A.0140s0070, SapurV1A.0141s0020, SapurV1A.0141s0040, SapurV1A.0142s0160, SapurV1A.0144s0220, SapurV1A.0144s0310, SapurV1A.0144s0320,
SapurV1A.0147s0410, SapurV1A.0148s0060, SapurV1A.0152s0050, SapurV1A.0152s0500, SapurV1A.0153s0150, SapurV1A.0154s0130, SapurV1A.0154s0170, SapurV1A.0156s0150, SapurV1A.0159s0300, SapurV1A.0159s0310, SapurV1A.0161s0020, SapurV1A.0161s0040, SapurV1A.0162s0010, SapurV1A.0163s0290, SapurV1A.0164s0450, SapurV1A.0165s0120, SapurV1A.0165s0130, SapurV1A.0166s0120, SapurV1A.0166s0200, SapurV1A.0166s0380, SapurV1A.0166s0390, SapurV1A.0168s0040, SapurV1A.0169s0030, SapurV1A.0169s0240, SapurV1A.0171s0020,
SapurV1A.0172s0180, SapurV1A.0172s0200, SapurV1A.0173s0010, SapurV1A.0173s0240, SapurV1A.0174s0220, SapurV1A.0175s0010, SapurV1A.0177s0170, SapurV1A.0177s0330, SapurV1A.0177s0340, SapurV1A.0182s0090, SapurV1A.0182s0230, SapurV1A.0183s0240, SapurV1A.0187s0070, SapurV1A.0187s0230, SapurV1A.0188s0270, SapurV1A.0191s0170, SapurV1A.0192s0280, SapurV1A.0193s0070, SapurV1A.0198s0020, SapurV1A.0198s0030, SapurV1A.0198s0140, SapurV1A.0199s0030, SapurV1A.0199s0300, SapurV1A.0203s0040, SapurV1A.0203s0260,
SapurV1A.0203s0290, SapurV1A.0204s0170, SapurV1A.0206s0120, SapurV1A.0210s0040, SapurV1A.0210s0170, SapurV1A.0213s0250, SapurV1A.0215s0310, SapurV1A.0215s0440, SapurV1A.0216s0260, SapurV1A.0218s0310, SapurV1A.0221s0160, SapurV1A.0223s0140, SapurV1A.0223s0150, SapurV1A.0225s0040, SapurV1A.0225s0130, SapurV1A.0227s0010, SapurV1A.0228s0180, SapurV1A.0228s0250, SapurV1A.0232s0110, SapurV1A.0233s0100, SapurV1A.0233s0340, SapurV1A.0237s0170, SapurV1A.0237s0400, SapurV1A.0239s0300, SapurV1A.0243s0150,
SapurV1A.0243s0260, SapurV1A.0243s0460, SapurV1A.0245s0170, SapurV1A.0248s0280, SapurV1A.0248s0320, SapurV1A.0250s0260, SapurV1A.0250s0360, SapurV1A.0250s0400, SapurV1A.0254s0210, SapurV1A.0254s0240, SapurV1A.0256s0250, SapurV1A.0258s0220, SapurV1A.0259s0060, SapurV1A.0262s0150, SapurV1A.0264s0030, SapurV1A.0264s0290, SapurV1A.0264s0370, SapurV1A.0266s0220, SapurV1A.0266s0280, SapurV1A.0266s0290, SapurV1A.0267s0150, SapurV1A.0271s0020, SapurV1A.0271s0180, SapurV1A.0274s0010, SapurV1A.0276s0120,
SapurV1A.0277s0170, SapurV1A.0279s0280, SapurV1A.0281s0070, SapurV1A.0281s0230, SapurV1A.0283s0040, SapurV1A.0283s0250, SapurV1A.0287s0140, SapurV1A.0288s0090, SapurV1A.0288s0140, SapurV1A.0289s0210, SapurV1A.0289s0330, SapurV1A.0290s0230, SapurV1A.0291s0180, SapurV1A.0291s0200, SapurV1A.0292s0090, SapurV1A.0293s0030, SapurV1A.0293s0050, SapurV1A.0295s0100, SapurV1A.0305s0130, SapurV1A.0306s0360, SapurV1A.0307s0110, SapurV1A.0307s0160, SapurV1A.0310s0030, SapurV1A.0310s0040, SapurV1A.0311s0220,
SapurV1A.0317s0040, SapurV1A.0317s0060, SapurV1A.0317s0070, SapurV1A.0321s0080, SapurV1A.0324s0170, SapurV1A.0324s0250, SapurV1A.0327s0100, SapurV1A.0330s0180, SapurV1A.0330s0220, SapurV1A.0332s0130, SapurV1A.0341s0110, SapurV1A.0342s0030, SapurV1A.0346s0020, SapurV1A.0347s0240, SapurV1A.0348s0030, SapurV1A.0348s0120, SapurV1A.0348s0180, SapurV1A.0349s0110, SapurV1A.0350s0170, SapurV1A.0356s0090, SapurV1A.0356s0260, SapurV1A.0357s0170, SapurV1A.0358s0050, SapurV1A.0361s0170, SapurV1A.0361s0190,
SapurV1A.0361s0260, SapurV1A.0362s0020, SapurV1A.0366s0110, SapurV1A.0367s0140, SapurV1A.0368s0390, SapurV1A.0373s0010, SapurV1A.0374s0370, SapurV1A.0376s0160, SapurV1A.0377s0030, SapurV1A.0384s0150, SapurV1A.0387s0170, SapurV1A.0388s0220, SapurV1A.0389s0150, SapurV1A.0394s0080, SapurV1A.0395s0260, SapurV1A.0396s0180, SapurV1A.0398s0280, SapurV1A.0398s0300, SapurV1A.0403s0070, SapurV1A.0403s0200, SapurV1A.0407s0040, SapurV1A.0407s0210, SapurV1A.0411s0340, SapurV1A.0414s0020, SapurV1A.0419s0270,
SapurV1A.0421s0090, SapurV1A.0424s0010, SapurV1A.0430s0250, SapurV1A.0436s0040, SapurV1A.0437s0010, SapurV1A.0444s0010, SapurV1A.0448s0080, SapurV1A.0449s0160, SapurV1A.0449s0230, SapurV1A.0451s0280, SapurV1A.0453s0010, SapurV1A.0454s0140, SapurV1A.0456s0090, SapurV1A.0456s0150, SapurV1A.0458s0210, SapurV1A.0465s0220, SapurV1A.0468s0140, SapurV1A.0468s0300, SapurV1A.0469s0010, SapurV1A.0470s0240, SapurV1A.0477s0150, SapurV1A.0480s0110, SapurV1A.0485s0050, SapurV1A.0486s0030, SapurV1A.0487s0170,
SapurV1A.0489s0060, SapurV1A.0494s0040, SapurV1A.0494s0120, SapurV1A.0495s0010, SapurV1A.0499s0160, SapurV1A.0500s0300, SapurV1A.0501s0010, SapurV1A.0501s0060, SapurV1A.0506s0150, SapurV1A.0507s0020, SapurV1A.0509s0020, SapurV1A.0509s0080, SapurV1A.0510s0170, SapurV1A.0514s0020, SapurV1A.0517s0090, SapurV1A.0519s0130, SapurV1A.0525s0100, SapurV1A.0527s0040, SapurV1A.0529s0010, SapurV1A.0533s0180, SapurV1A.0533s0230, SapurV1A.0533s0250, SapurV1A.0534s0290, SapurV1A.0537s0160, SapurV1A.0540s0130,
SapurV1A.0544s0250, SapurV1A.0550s0180, SapurV1A.0550s0280, SapurV1A.0552s0050, SapurV1A.0553s0090, SapurV1A.0553s0100, SapurV1A.0553s0110, SapurV1A.0564s0020, SapurV1A.0570s0020, SapurV1A.0573s0250, SapurV1A.0587s0010, SapurV1A.0587s0120, SapurV1A.0587s0160, SapurV1A.0588s0040, SapurV1A.0588s0190, SapurV1A.0593s0070, SapurV1A.0594s0050, SapurV1A.0594s0180, SapurV1A.0595s0030, SapurV1A.0595s0120, SapurV1A.0596s0160, SapurV1A.0596s0170, SapurV1A.0596s0210, SapurV1A.0596s0220, SapurV1A.0598s0010,
SapurV1A.0598s0060, SapurV1A.0602s0030, SapurV1A.0607s0220, SapurV1A.0613s0140, SapurV1A.0613s0150, SapurV1A.0617s0070, SapurV1A.0618s0020, SapurV1A.0618s0040, SapurV1A.0624s0050, SapurV1A.0629s0120, SapurV1A.0629s0220, SapurV1A.0635s0150, SapurV1A.0640s0010, SapurV1A.0642s0070, SapurV1A.0643s0030, SapurV1A.0647s0040, SapurV1A.0647s0150, SapurV1A.0647s0160, SapurV1A.0649s0140, SapurV1A.0655s0080, SapurV1A.0658s0030, SapurV1A.0658s0050, SapurV1A.0660s0040, SapurV1A.0660s0170, SapurV1A.0662s0190,
SapurV1A.0665s0010, SapurV1A.0670s0110, SapurV1A.0670s0120, SapurV1A.0671s0100, SapurV1A.0672s0180, SapurV1A.0679s0140, SapurV1A.0684s0030, SapurV1A.0684s0040, SapurV1A.0686s0010, SapurV1A.0688s0010, SapurV1A.0690s0050, SapurV1A.0696s0060, SapurV1A.0698s0070, SapurV1A.0707s0080, SapurV1A.0707s0110, SapurV1A.0711s0070, SapurV1A.0715s0060, SapurV1A.0720s0160, SapurV1A.0721s0040, SapurV1A.0722s0090, SapurV1A.0723s0060, SapurV1A.0728s0230, SapurV1A.0746s0090, SapurV1A.0750s0140, SapurV1A.0751s0010,
SapurV1A.0751s0060, SapurV1A.0751s0180, SapurV1A.0752s0130, SapurV1A.0756s0070, SapurV1A.0764s0020, SapurV1A.0764s0120, SapurV1A.0768s0030, SapurV1A.0768s0150, SapurV1A.0769s0190, SapurV1A.0772s0070, SapurV1A.0773s0060, SapurV1A.0773s0090, SapurV1A.0774s0070, SapurV1A.0775s0030, SapurV1A.0775s0050, SapurV1A.0775s0090, SapurV1A.0775s0200, SapurV1A.0776s0010, SapurV1A.0786s0030, SapurV1A.0795s0100, SapurV1A.0801s0170, SapurV1A.0802s0240, SapurV1A.0802s0250, SapurV1A.0803s0040, SapurV1A.0805s0130,
SapurV1A.0811s0060, SapurV1A.0811s0080, SapurV1A.0817s0070, SapurV1A.0820s0040, SapurV1A.0822s0070, SapurV1A.0822s0080, SapurV1A.0825s0140, SapurV1A.0825s0150, SapurV1A.0829s0080, SapurV1A.0840s0020, SapurV1A.0854s0020, SapurV1A.0855s0100, SapurV1A.0858s0100, SapurV1A.0860s0040, SapurV1A.0866s0040, SapurV1A.0871s0110, SapurV1A.0876s0020, SapurV1A.0878s0120, SapurV1A.0878s0130, SapurV1A.0880s0060, SapurV1A.0890s0080, SapurV1A.0896s0010, SapurV1A.0909s0120, SapurV1A.0914s0030, SapurV1A.0919s0070,
SapurV1A.0921s0080, SapurV1A.0925s0080, SapurV1A.0952s0030, SapurV1A.0952s0080, SapurV1A.0957s0140, SapurV1A.0967s0020, SapurV1A.0971s0070, SapurV1A.0973s0040, SapurV1A.0976s0060, SapurV1A.0977s0040, SapurV1A.0978s0040, SapurV1A.0978s0110, SapurV1A.0985s0060, SapurV1A.0993s0100, SapurV1A.0995s0060, SapurV1A.0996s0020, SapurV1A.1007s0040, SapurV1A.1009s0090, SapurV1A.1022s0180, SapurV1A.1023s0060, SapurV1A.1028s0030, SapurV1A.1030s0030, SapurV1A.1039s0030, SapurV1A.1042s0050, SapurV1A.1043s0020,
SapurV1A.1044s0210, SapurV1A.1057s0010, SapurV1A.1066s0040, SapurV1A.1066s0060, SapurV1A.1068s0110, SapurV1A.1069s0080, SapurV1A.1070s0030, SapurV1A.1070s0200, SapurV1A.1073s0040, SapurV1A.1081s0030, SapurV1A.1085s0050, SapurV1A.1095s0010, SapurV1A.1095s0020, SapurV1A.1096s0080, SapurV1A.1105s0100, SapurV1A.1105s0130, SapurV1A.1118s0140, SapurV1A.1125s0040, SapurV1A.1130s0010, SapurV1A.1130s0020, SapurV1A.1130s0060, SapurV1A.1138s0080, SapurV1A.1140s0030, SapurV1A.1142s0050, SapurV1A.1149s0040,
SapurV1A.1156s0010, SapurV1A.1156s0130, SapurV1A.1165s0030, SapurV1A.1165s0040, SapurV1A.1168s0070, SapurV1A.1170s0060, SapurV1A.1173s0040, SapurV1A.1182s0010, SapurV1A.1182s0050, SapurV1A.1187s0020, SapurV1A.1190s0030, SapurV1A.1192s0010, SapurV1A.1193s0050, SapurV1A.1194s0010, SapurV1A.1196s0070, SapurV1A.1202s0120, SapurV1A.1207s0010, SapurV1A.1207s0050, SapurV1A.1212s0030, SapurV1A.1217s0010, SapurV1A.1226s0040, SapurV1A.1230s0020, SapurV1A.1239s0010, SapurV1A.1242s0060, SapurV1A.1249s0090,
SapurV1A.1253s0170, SapurV1A.1255s0100, SapurV1A.1258s0030, SapurV1A.1274s0070, SapurV1A.1284s0050, SapurV1A.1289s0020, SapurV1A.1290s0030, SapurV1A.1290s0080, SapurV1A.1292s0050, SapurV1A.1308s0040, SapurV1A.1310s0060, SapurV1A.1318s0030, SapurV1A.1327s0020, SapurV1A.1327s0070, SapurV1A.1327s0100, SapurV1A.1331s0020, SapurV1A.1335s0040, SapurV1A.1342s0110, SapurV1A.1342s0120, SapurV1A.1349s0050, SapurV1A.1349s0120, SapurV1A.1352s0020, SapurV1A.1355s0110, SapurV1A.1361s0010, SapurV1A.1374s0030,
SapurV1A.1375s0020, SapurV1A.1380s0050, SapurV1A.1382s0050, SapurV1A.1383s0120, SapurV1A.1383s0130, SapurV1A.1404s0030, SapurV1A.1412s0070, SapurV1A.1429s0060, SapurV1A.1437s0020, SapurV1A.1440s0050, SapurV1A.1458s0010, SapurV1A.1458s0030, SapurV1A.1466s0030, SapurV1A.1472s0060, SapurV1A.1477s0030, SapurV1A.1494s0020, SapurV1A.1496s0020, SapurV1A.1508s0030, SapurV1A.1518s0030, SapurV1A.1521s0010, SapurV1A.1523s0050, SapurV1A.1528s0020, SapurV1A.1530s0040, SapurV1A.1550s0020, SapurV1A.1568s0060,
SapurV1A.1571s0080, SapurV1A.1573s0070, SapurV1A.1579s0010, SapurV1A.1594s0030, SapurV1A.1595s0050, SapurV1A.1597s0020, SapurV1A.1601s0040, SapurV1A.1617s0060, SapurV1A.1625s0050, SapurV1A.1633s0030, SapurV1A.1694s0020, SapurV1A.1712s0020, SapurV1A.1719s0040, SapurV1A.1739s0060, SapurV1A.1739s0070, SapurV1A.1761s0010, SapurV1A.1780s0010, SapurV1A.1781s0040, SapurV1A.1797s0020, SapurV1A.1846s0010, SapurV1A.1936s0010, SapurV1A.1962s0010, SapurV1A.1982s0020, SapurV1A.2011s0020, SapurV1A.2016s0020,
SapurV1A.2019s0010, SapurV1A.2028s0060, SapurV1A.2041s0030, SapurV1A.2088s0020, SapurV1A.2108s0030, SapurV1A.2144s0010, SapurV1A.2183s0040, SapurV1A.2183s0050, SapurV1A.2187s0040, SapurV1A.2197s0050, SapurV1A.2236s0020, SapurV1A.2240s0010, SapurV1A.2248s0020, SapurV1A.2260s0020, SapurV1A.2292s0040, SapurV1A.2292s0060, SapurV1A.2325s0040, SapurV1A.2334s0020, SapurV1A.2368s0030, SapurV1A.2368s0040, SapurV1A.2376s0020, SapurV1A.2407s0010, SapurV1A.2421s0040, SapurV1A.2421s0060, SapurV1A.2443s0020,
SapurV1A.2443s0040, SapurV1A.2493s0020, SapurV1A.2555s0020, SapurV1A.2581s0020, SapurV1A.2583s0020, SapurV1A.2621s0020, SapurV1A.2662s0030, SapurV1A.2664s0040, SapurV1A.2675s0010, SapurV1A.2740s0010, SapurV1A.2742s0030, SapurV1A.2754s0010, SapurV1A.2773s0020, SapurV1A.2774s0010, SapurV1A.2815s0020, SapurV1A.2841s0020, SapurV1A.2841s0030, SapurV1A.2897s0020, SapurV1A.2968s0010, SapurV1A.3005s0010, SapurV1A.3011s0030, SapurV1A.3018s0010, SapurV1A.3069s0030, SapurV1A.3081s0020, SapurV1A.3168s0010,
SapurV1A.3176s0010, SapurV1A.3180s0010, SapurV1A.3541s0020, SapurV1A.3578s0010, SapurV1A.3584s0010, SapurV1A.3602s0010, SapurV1A.3672s0020, SapurV1A.3693s0010, SapurV1A.3765s0010, SapurV1A.3813s0010, SapurV1A.3819s0010, SapurV1A.3852s0010, SapurV1A.3890s0010, SapurV1A.3951s0020, SapurV1A.3968s0010, SapurV1A.4008s0010, SapurV1A.4021s0020, SapurV1A.4052s0010, SapurV1A.4072s0010, SapurV1A.4081s0010, SapurV1A.4137s0020, SapurV1A.4377s0010, SapurV1A.4434s0010, SapurV1A.4643s0010, SapurV1A.4657s0010,
SapurV1A.4668s0010, SapurV1A.4828s0010, SapurV1A.5012s0010, SapurV1A.5043s0010, SapurV1A.5133s0010, SapurV1A.5233s0010, SapurV1A.5290s0010, SapurV1A.5331s0010, SapurV1A.5766s0010, SapurV1A.6115s0010, SapurV1A.6247s0010, SapurV1A.6391s0010, SapurV1A.6501s0010, SapurV1A.6771s0010, SapurV1A.6877s0010, SapurV1A.7175s0010, SapurV1A.7809s0010, SapurV1A.7810s0010, SapurV1A.7879s0010, SapurV1A.8765s0010

Regulon: SapurV1A.2062s0030 targets
